Phosphatidylinositol signaling system - Drosophila hydei
KEGG pathway dhe04070
Organism: Drosophila hydei (Eukaryotes > Animals > Insects > Diptera)
Projected from a reference pathway through KEGG orthologs, so not all of it need apply to this organism.
Class: Environmental Information Processing > Signal transduction

[Reactions]
1D-myo-Inositol 3-phosphate => myo-Inositol. 1D-myo-Inositol 3-phosphate + H2O <=> myo-Inositol + Orthophosphate (R01187, EC 3.1.3.25). Catalysed by myo-inositol-1(or 4)-monophosphatase: 111594370, 111594371, 111594372, 111594374, 111598095, 111598096, 111598097, 111598098.
myo-Inositol + CDP-diacylglycerol => 1-Phosphatidyl-D-myo-inositol. CDP-diacylglycerol + myo-Inositol <=> CMP + 1-Phosphatidyl-D-myo-inositol (R01802, EC 2.7.8.11). Catalysed by CDP-diacylglycerol--inositol 3-phosphatidyltransferase: Pis (111605096).
1-Phosphatidyl-D-myo-inositol => 1,2-Diacyl-sn-glycerol + Inositol 1-phosphate. 1-Phosphatidyl-D-myo-inositol + H2O <=> Inositol 1-phosphate + 1,2-Diacyl-sn-glycerol (R03332, EC 3.1.4.11). Catalysed by phosphatidylinositol phospholipase C, gamma-1: sl (111594077); phosphatidylinositol phospholipase C, beta: Plc21C (111596118), norpA (111605562).
Inositol 1-phosphate => myo-Inositol. Inositol 1-phosphate + H2O <=> myo-Inositol + Orthophosphate (R01185, EC 3.1.3.25). Catalysed by myo-inositol-1(or 4)-monophosphatase: 111594370, 111594371, 111594372, 111594374, 111598095, 111598096, 111598097, 111598098.
1,2-Diacyl-sn-glycerol => Phosphatidate. ATP + 1,2-Diacyl-sn-glycerol <=> ADP + Phosphatidate (R02240, EC 2.7.1.107). Catalysed by diacylglycerol kinase (ATP): 111593173, Dgk (111599899), 111602734, 111602797, 111603125.
Phosphatidate => CDP-diacylglycerol. CTP + Phosphatidate <=> Diphosphate + CDP-diacylglycerol (R01799, EC 2.7.7.41). Catalysed by phosphatidate cytidylyltransferase: Cds (111601732).
1-Phosphatidyl-D-myo-inositol => 1-Phosphatidyl-1D-myo-inositol 4-phosphate. ATP + 1-Phosphatidyl-D-myo-inositol <=> ADP + 1-Phosphatidyl-1D-myo-inositol 4-phosphate (R03361, EC 2.7.1.67). Catalysed by phosphatidylinositol 4-kinase A: Pi4KIIIalpha (111594253), 115483038; phosphatidylinositol 4-kinase type 2: Pi4KIIalpha (111603589); phosphatidylinositol 4-kinase B: 111596298, fwd (111601461).
1-Phosphatidyl-1D-myo-inositol 4-phosphate => 1-Phosphatidyl-D-myo-inositol 4,5-bisphosphate. ATP + 1-Phosphatidyl-1D-myo-inositol 4-phosphate <=> ADP + 1-Phosphatidyl-D-myo-inositol 4,5-bisphosphate (R03469, EC 2.7.1.68). Catalysed by 1-phosphatidylinositol-4-phosphate 5-kinase: PIP5K59B (111593749), sktl (111602092).
1-Phosphatidyl-D-myo-inositol 4,5-bisphosphate => D-myo-Inositol 1,4,5-trisphosphate + 1,2-Diacyl-sn-glycerol. 1-Phosphatidyl-D-myo-inositol 4,5-bisphosphate + H2O <=> D-myo-Inositol 1,4,5-trisphosphate + 1,2-Diacyl-sn-glycerol (R03435, EC 3.1.4.11). Catalysed by phosphatidylinositol phospholipase C, gamma-1: sl; phosphatidylinositol phospholipase C, beta: Plc21C, norpA.
D-myo-Inositol 1,4,5-trisphosphate => 1D-myo-Inositol 1,4-bisphosphate. D-myo-Inositol 1,4,5-trisphosphate + H2O <=> 1D-myo-Inositol 1,4-bisphosphate + Orthophosphate (R03394, EC 3.1.3.56). Catalysed by inositol polyphosphate 5-phosphatase INPP5A: 5PtaseI (111598612).
1D-myo-Inositol 1,4-bisphosphate => myo-Inositol 4-phosphate. 1D-myo-Inositol 1,3,4-trisphosphate + H2O <=> D-myo-Inositol 3,4-bisphosphate + Orthophosphate (R03427, EC 3.1.3.57). Catalysed by inositol polyphosphate 1-phosphatase: Ipp (111602750).
myo-Inositol 4-phosphate => myo-Inositol. myo-Inositol 4-phosphate + H2O <=> myo-Inositol + Orthophosphate (R01186, EC 3.1.3.25). Catalysed by myo-inositol-1(or 4)-monophosphatase: 111594370, 111594371, 111594372, 111594374, 111598095, 111598096, 111598097, 111598098.
D-myo-Inositol 1,4,5-trisphosphate => 1D-myo-Inositol 1,3,4,5-tetrakisphosphate. ATP + D-myo-Inositol 1,4,5-trisphosphate <=> ADP + 1D-myo-Inositol 1,3,4,5-tetrakisphosphate (R03433, EC 2.7.1.127). Catalysed by 1D-myo-inositol-triphosphate 3-kinase: IP3K1 (111594746), IP3K2 (111602432).
1D-myo-Inositol 1,3,4,5-tetrakisphosphate => 1D-myo-Inositol 1,3,4-trisphosphate. 1D-myo-Inositol 1,3,4,5-tetrakisphosphate + H2O <=> 1D-myo-Inositol 1,3,4-trisphosphate + Orthophosphate (R03430, EC 3.1.3.56). Catalysed by inositol polyphosphate 5-phosphatase INPP5A: 5PtaseI.
1D-myo-Inositol 1,3,4-trisphosphate => D-myo-Inositol 3,4-bisphosphate. 1D-myo-Inositol 1,4-bisphosphate + H2O <=> myo-Inositol 4-phosphate + Orthophosphate (R03393, EC 3.1.3.57). Catalysed by inositol polyphosphate 1-phosphatase: Ipp.
1D-myo-Inositol 1,3,4,6-tetrakisphosphate => 1D-myo-Inositol 1,3,4,5,6-pentakisphosphate. ATP + 1D-myo-Inositol 1,3,4,6-tetrakisphosphate <=> ADP + 1D-myo-Inositol 1,3,4,5,6-pentakisphosphate (R03478, EC 2.7.1.140). Catalysed by inositol-polyphosphate multikinase: Ipk2 (111599180).
1D-myo-Inositol 1,3,4,5,6-pentakisphosphate => Phytic acid. Phytic acid + ADP <=> 1D-myo-Inositol 1,3,4,5,6-pentakisphosphate + ATP (R05202, EC 2.7.1.158). Catalysed by inositol-pentakisphosphate 2-kinase: Ipk1 (111602084).
Phytic acid => 1-Diphosinositol pentakisphosphate. ATP + Phytic acid <=> ADP + 1-Diphosinositol pentakisphosphate (R05799, EC 2.7.4.24). Catalysed by inositol-hexakisphosphate/diphosphoinositol-pentakisphosphate 1-kinase: l(1)G0196 (111597433).
1-Diphosinositol pentakisphosphate => 1D-myo-Inositol 1,5-bis(diphosphate) 2,3,4,6-tetrakisphosphate. ATP + 1-Diphosinositol pentakisphosphate <=> ADP + 1D-myo-Inositol 1,5-bis(diphosphate) 2,3,4,6-tetrakisphosphate (R10548, EC 2.7.4.21). Catalysed by inositol-hexakisphosphate 5-kinase: Ip6k (111594201).
Phytic acid => 5-PP-InsP5. ATP + Phytic acid <=> ADP + 5-PP-InsP5 (R09087, EC 2.7.4.21). Catalysed by inositol-hexakisphosphate 5-kinase: Ip6k.
5-PP-InsP5 => 1D-myo-Inositol 1,5-bis(diphosphate) 2,3,4,6-tetrakisphosphate. ATP + 5-PP-InsP5 <=> ADP + 1D-myo-Inositol 1,5-bis(diphosphate) 2,3,4,6-tetrakisphosphate (R08964, EC 2.7.4.24). Catalysed by inositol-hexakisphosphate/diphosphoinositol-pentakisphosphate 1-kinase: l(1)G0196.
1D-myo-Inositol 1,3,4,5-tetrakisphosphate => 1D-myo-Inositol 1,3,4,5,6-pentakisphosphate. ATP + 1D-myo-Inositol 1,3,4,5-tetrakisphosphate <=> ADP + 1D-myo-Inositol 1,3,4,5,6-pentakisphosphate (R10953, EC 2.7.1.151). Catalysed by inositol-polyphosphate multikinase: Ipk2.
D-myo-Inositol 1,4,5-trisphosphate => 1D-myo-Inositol 1,4,5,6-tetrakisphosphate. ATP + D-myo-Inositol 1,4,5-trisphosphate <=> ADP + 1D-myo-Inositol 1,4,5,6-tetrakisphosphate (R05800, EC 2.7.1.151). Catalysed by inositol-polyphosphate multikinase: Ipk2.
1D-myo-Inositol 1,4,5,6-tetrakisphosphate => 1D-myo-Inositol 1,3,4,5,6-pentakisphosphate. ATP + 1D-myo-Inositol 1,4,5,6-tetrakisphosphate <=> ADP + 1D-myo-Inositol 1,3,4,5,6-pentakisphosphate (R05801, EC 2.7.1.151). Catalysed by inositol-polyphosphate multikinase: Ipk2.
1-Phosphatidyl-D-myo-inositol 4,5-bisphosphate => 1-Phosphatidyl-1D-myo-inositol 4-phosphate. 1-Phosphatidyl-D-myo-inositol 4,5-bisphosphate + H2O <=> 1-Phosphatidyl-1D-myo-inositol 4-phosphate + Orthophosphate (R04404, EC 3.1.3.36). Catalysed by inositol polyphosphate 5-phosphatase INPP5B/F: Ocrl (111605304); inositol polyphosphate 5-phosphatase INPP5E: INPP5E (111598763); synaptojanin: Synj (111597056).
1-Phosphatidyl-1D-myo-inositol 4-phosphate => 1-Phosphatidyl-1D-myo-inositol 3,4-bisphosphate. ATP + 1-Phosphatidyl-1D-myo-inositol 4-phosphate <=> ADP + 1-Phosphatidyl-1D-myo-inositol 3,4-bisphosphate (R05795, EC 2.7.1.154). Catalysed by phosphatidylinositol-4-phosphate 3-kinase: Pi3K68D (111598385); phosphoinositide-3-kinase regulatory subunit alpha/beta/delta: Pi3K21B (111602464).
1-Phosphatidyl-1D-myo-inositol 3-phosphate => 1-Phosphatidyl-D-myo-inositol. 1-Phosphatidyl-1D-myo-inositol 3-phosphate + H2O <=> 1-Phosphatidyl-D-myo-inositol + Orthophosphate (R03363, EC 3.1.3.67). Catalysed by phosphatidylinositol-3,4,5-trisphosphate 3-phosphatase and dual-specificity protein phosphatase PTEN: Pten (111594667).
1-Phosphatidyl-D-myo-inositol => 1-Phosphatidyl-1D-myo-inositol 3-phosphate. ATP + 1-Phosphatidyl-D-myo-inositol <=> ADP + 1-Phosphatidyl-1D-myo-inositol 3-phosphate (R03362, EC 2.7.1.137, 2.7.1.154). Catalysed by phosphatidylinositol 3-kinase: Pi3K59F (111603830); phosphatidylinositol-4-phosphate 3-kinase: Pi3K68D; phosphoinositide-3-kinase regulatory subunit alpha/beta/delta: Pi3K21B.
1-Phosphatidyl-1D-myo-inositol 3-phosphate => 1-Phosphatidyl-1D-myo-inositol 3,5-bisphosphate. ATP + 1-Phosphatidyl-1D-myo-inositol 3-phosphate <=> ADP + 1-Phosphatidyl-1D-myo-inositol 3,5-bisphosphate (R05802, EC 2.7.1.150). Catalysed by 1-phosphatidylinositol-3-phosphate 5-kinase: fab1 (111605347).
1-Phosphatidyl-1D-myo-inositol 3,5-bisphosphate => 1-Phosphatidyl-1D-myo-inositol 5-phosphate. 1-Phosphatidyl-1D-myo-inositol 3,5-bisphosphate + H2O <=> 1-Phosphatidyl-1D-myo-inositol 5-phosphate + Orthophosphate (R10928, EC 3.1.3.95). Catalysed by myotubularin-related protein 1/2: mtm (111602222); myotubularin-related protein 3/4: 111598856; myotubularin-related protein 6/7/8: Mtmr6 (111603837); myotubularin-related protein 14: EDTP (111600571), 115482818.
1-Phosphatidyl-1D-myo-inositol 5-phosphate => 1-Phosphatidyl-D-myo-inositol 4,5-bisphosphate. ATP + 1-Phosphatidyl-1D-myo-inositol 5-phosphate <=> ADP + 1-Phosphatidyl-D-myo-inositol 4,5-bisphosphate (R05803, EC 2.7.1.149). Catalysed by 1-phosphatidylinositol-5-phosphate 4-kinase: PIP4K (111595882).
1-Phosphatidyl-D-myo-inositol 4,5-bisphosphate => Phosphatidylinositol-3,4,5-trisphosphate. ATP + 1-Phosphatidyl-D-myo-inositol 4,5-bisphosphate <=> ADP + Phosphatidylinositol-3,4,5-trisphosphate (R04545, EC 2.7.1.153). Catalysed by phosphatidylinositol-4,5-bisphosphate 3-kinase catalytic subunit alpha/beta/delta: Pi3K92E (111600712); phosphoinositide-3-kinase regulatory subunit alpha/beta/delta: Pi3K21B.
Phosphatidylinositol-3,4,5-trisphosphate => 1-Phosphatidyl-D-myo-inositol 4,5-bisphosphate. Phosphatidylinositol-3,4,5-trisphosphate + H2O <=> 1-Phosphatidyl-D-myo-inositol 4,5-bisphosphate + Orthophosphate (R04513, EC 3.1.3.67). Catalysed by phosphatidylinositol-3,4,5-trisphosphate 3-phosphatase and dual-specificity protein phosphatase PTEN: Pten.
1-Phosphatidyl-D-myo-inositol 4,5-bisphosphate => 1-Phosphatidyl-1D-myo-inositol 5-phosphate. 1-Phosphatidyl-D-myo-inositol 4,5-bisphosphate + H2O <=> 1-Phosphatidyl-1D-myo-inositol 5-phosphate + Orthophosphate (R08981, EC 3.1.3.78). Catalysed by phosphatidylinositol-4,5-bisphosphate 4-phosphatase: 111598717.
Phosphatidylinositol-3,4,5-trisphosphate => 1-Phosphatidyl-1D-myo-inositol 3,4-bisphosphate. Phosphatidylinositol-3,4,5-trisphosphate + H2O <=> 1-Phosphatidyl-1D-myo-inositol 3,4-bisphosphate + Orthophosphate (R09827, EC 3.1.3.36). Catalysed by inositol polyphosphate 5-phosphatase INPP5B/F: Ocrl; inositol polyphosphate 5-phosphatase INPP5E: INPP5E; synaptojanin: Synj.
1-Phosphatidyl-1D-myo-inositol 4-phosphate => 1,2-Diacyl-sn-glycerol + 1D-myo-Inositol 1,4-bisphosphate. 1-Phosphatidyl-1D-myo-inositol 4-phosphate + H2O <=> 1D-myo-Inositol 1,4-bisphosphate + 1,2-Diacyl-sn-glycerol (R10952, EC 3.1.4.11). Catalysed by phosphatidylinositol phospholipase C, gamma-1: sl; phosphatidylinositol phospholipase C, beta: Plc21C, norpA.
1-Phosphatidyl-1D-myo-inositol 4-phosphate => 1-Phosphatidyl-D-myo-inositol. 1-Phosphatidyl-1D-myo-inositol 4-phosphate + H2O <=> 1-Phosphatidyl-D-myo-inositol + Orthophosphate (R11680, EC 3.1.3.-). Catalysed by phosphatidylinositol 4-phosphatase: Sac1 (111598795); phosphatidylinositol 4-phosphatase: sp3 (111601550).
1-Phosphatidyl-D-myo-inositol => 1-Phosphatidyl-1D-myo-inositol 5-phosphate. ATP + 1-Phosphatidyl-D-myo-inositol <=> ADP + 1-Phosphatidyl-1D-myo-inositol 5-phosphate (R10951, EC 2.7.1.150). Catalysed by 1-phosphatidylinositol-3-phosphate 5-kinase: fab1.

[Other genes on the map]
111596785: putative inositol monophosphatase 3 [K15759; EC 3.1.3.7]
Itpr (111603662): inositol 1,4,5-trisphosphate receptor isoform X1 [K04958]
115483351: inositol 1,4,5-trisphosphate receptor isoform X1 [K04958]
Pkc53E (111592580): protein kinase C, brain isozyme isoform X1 [K02677; EC 2.7.11.13]
